Salmonella enterica subsp. enterica serovar Enteritidis str. EC20121178
============================================================

Carbohydrate-active enzymes of this genome, by CAZy family (locus or protein name [GenBank protein]).
Taxonomy ID: 1412595
Lineage: cellular organisms; Bacteria; Pseudomonadati; Pseudomonadota; Gammaproteobacteria; Enterobacterales; Enterobacteriaceae; Salmonella; Salmonella enterica; Salmonella enterica subsp. enterica; Salmonella enterica subsp. enterica serovar Enteritidis
Glycoside Hydrolases (GH) in 53 proteins; GlycosylTransferases (GT) in 62 proteins; Carbohydrate Esterases (CE) in 3 proteins; Carbohydrate-Binding Modules (CBM) in 12 proteins

GH1 (2): AV73_06065 [AHO08939.1]; AV73_01510 [AHO08210.1]
GH3 (2): AV73_12590 [AHO09978.1]; AV73_17650 [AHO10772.1]
GH4 (2): AV73_08160 [AHO09272.1]; AV73_04395 [AHO08667.1]
GH8 (1): AV73_11225 [AHO09761.1]
GH13 (7): AV73_06290 [AHO08979.1]; AV73_04835 [AHO08740.1]; AV73_03990 (fragment) [AHO08600.1]; AV73_04065 (fragment) [AHO08614.1]; AV73_06900 (MalS) [AHO09069.1]; AV73_28470 (fragment) [AHO12303.1]; AV73_32730 [AMJ19410.1]
GH18+CBM5 (1): AV73_16695 [AHO10626.1]
GH19 (3): AV73_17710 [AHO10782.1]; AV73_01355 [AHO08180.1]; AV73_07130 (fragment) [AHO09110.1]
GH23 (5): AV73_25630 (EmtA) [AHO11957.1]; AV73_05470 [AHO08841.1]; AV73_10150 [AHO09593.1]; AV73_15140 [AHO10382.1]; AV73_05360 (MltC) [AHO08825.1]
GH23+CBM50+CBM50 (1): AV73_07615 (MltD) [AHO09183.1]
GH24 (3): AV73_04260 (fragment) [AHO08648.1]; AV73_18750 (fragment) [AHO10944.1]; AV73_11885 [AHO09867.1]
GH31 (3): AV73_08290 [AHO09295.1]; AV73_03135 [AHO08459.1]; AV73_08000 [AHO09246.1]
GH33 (1): AV73_04210 [AHO08642.1]
GH37 (2): AV73_25700 (TreA) [AHO11967.1]; AV73_18740 (TreF) [AHO10942.1]
GH43 (1): AV73_01305 [AHO08171.1]
GH73 (2): AV73_19155 (FlgJ) [AHO11000.1]; AV73_24870 [AHO11852.1]
GH77 (1): AV73_13490 (MalQ) [AHO10116.1]
GH102 (1): AV73_12860 (MltA) [AHO10020.1]
GH103 (1): AV73_21245 [AHO11331.1]
GH105 (1): AV73_01730 [AHO08240.1]
GH108 (2): AV73_26695 [AHO12098.1]; AV73_16235 [AHO10551.1]
GH127 (2): AV73_15785 (fragment) [AHO10485.1]; AV73_22330 (fragment) [AHO11495.2]
GH186 (2): AV73_02370 (MdoG) [AHO08335.1]; AV73_03635 (MdoD) [AHO08544.1]
GHnc (2): AV73_02745 [AHO08400.1]; AV73_14815 [AHO10326.1]
GT1 (1): AV73_21805 [AHO11423.1]
GT2 (13): AV73_11725 [AHO09840.1]; AV73_04730 [AHO08722.1]; AV73_12295 [AHO09932.1]; AV73_06615 [AHO09031.1]; AV73_12400 [AHO09948.1]; AV73_25695 (short fragment) [AHO11966.1]; AV73_02375 (fragment) [AHO08336.1]; AV73_16955 (fragment) [AHO10669.1]; AV73_26560 (fragment) [AHO12083.1]; AV73_23625 (fragment) [AHO11678.1]; AV73_33595 [AMJ19570.1]; AV73_34760 [AMJ19785.1]; AV73_34855 [AMJ19802.1]
GT4 (13): AV73_23790 [AHO11702.1]; AV73_14360 [AHO10251.1]; AV73_09165 (fragment) [AHO09440.1]; AV73_25135 (fragment) [AHO11885.1]; AV73_29285 (fragment) [AHO12369.1]; AV73_29775 (fragment) [AHO12406.1]; AV73_29000 (fragment) [AHO12351.1]; AV73_29075 (fragment) [AHO12356.1]; AV73_31785 (fragment) [AHO12888.1]; AV73_34885 [AMJ19810.1]; AV73_34880 [AMJ19809.1]; AV73_33590 [AMJ19569.1]; AV73_34865 [AMJ19805.1]
GT5 (1): AV73_15820 (GlgA) [AHO10491.1]
GT8 (5): AV73_29145 (fragment) [AHO12361.1]; AV73_29955 (fragment) [AHO12424.1]; AV73_29300 (fragment) [AHO12753.1]; AV73_34875 [AMJ19808.1]; AV73_23100 [AMJ19807.1]
GT9 (3): AV73_24470 [AHO11789.1]; AV73_09170 [AHO09441.1]; AV73_17225 [AHO10709.1]
GT19 (1): AV73_01375 (LpxB) [AHO08184.1]
GT20 (1): AV73_09155 [AHO09438.1]
GT26 (3): AV73_01055 (fragment) [AHO08129.1]; AV73_22620 (fragment) [AHO11537.1]; AV73_35080 [AMJ19842.1]
GT28 (1): AV73_13210 (MurG) [AHO10070.1]
GT30 (1): AV73_02910 [AHO08423.1]
GT35 (3): AV73_13495 (fragment) [AHO10117.1]; AV73_15815 (fragment) [AHO10490.1]; AV73_34700 [AMJ19773.1]
GT51 (5): AV73_23895 (MrcB) [AHO11715.1]; AV73_09720 (MtgA) [AHO09523.1]; AV73_22090 (MrcA) (fragment) [AHO11457.1]; AV73_28800 [AHO12337.1]; AV73_33960 [AMJ19642.1]
GT56 (1): AV73_01065 [AHO08131.1]
GT73 (2): AV73_30195 (fragment) [AHO12449.1]; AV73_23090 (fragment) [AHO11603.1]
GT83 (2): AV73_21840 (ArnT) (fragment) [AHO11426.1]; AV73_33780 [AMJ19607.1]
GT119 (2): AV73_13215 [AHO10071.1]; AV73_09940 [AHO09555.1]
GT120 (1): AV73_01060 [AHO08130.1]
GT121 (1): AV73_34860 [AMJ19804.1]
GTnc (2): AV73_33630 [AMJ19577.1]; AV73_35335 [AMJ19887.1]
CE8 (1): AV73_18070 [AHO10834.1]
CE9 (1): AV73_06775 (NagA) [AHO09052.1]
CE11 (1): AV73_01865 (LpxC) [AHO08261.1]
CBM34 (1): AV73_11615 (fragment) [AHO12572.1]
CBM34+GH13 (1): AV73_32190 [AMJ19302.1]
CBM48+GH13 (4): AV73_15835 [AHO10494.1]; AV73_15830 [AHO10493.1]; AV73_04840 [AHO08741.1]; AV73_04830 (fragment) [AHO08739.1]
CBM50 (4): AV73_18485 [AHO10900.1]; AV73_00595 [AHO08048.1]; AV73_34210 [AMJ19686.1]; AV73_25100 [AMJ19984.1]